Gut microbiome atlas model msp_0413: Chloroalkane and chloroalkene degradation
Organism: unclassified Phascolarctobacterium (metagenomic species pangenome msp_0413)
6 reactions.
The model file names no subsystems; reactions are grouped by the subsystem or pathway that their identifiers have in BiGG, VMH, KEGG or MetaCyc, so a group may be only a fragment of its pathway.

- H2O + NAD + 2-Chloroethanal -> NADH + 2 H+ + Chloroacetic acid in the cytosol. Chloroacetaldehyde:NAD+ oxidoreductase (EC 1.2.1.3), no gene assigned.
- H2O + ATP + H+ + Ethyne + Reducedferredoxin <-> ADP + Phosphate + Ethylene + Oxidizedferredoxin in the cytosol. rxn06926 (EC 1.18.6.1), no gene assigned.
- NAD + trans-3-Chloro-2-propene-1-ol <-> NADH + H+ + 3-Chloroallyl aldehyde in the cytosol. trans-3-Chloro-2-propene-1-ol:NAD+ oxidoreductase (EC 1.1.1.1), no gene assigned.
- H2O + 3-Chloroallyl aldehyde -> 3 H+ + trans-3-Chloroacrylic acid in the cytosol. rxn03552 (EC 1.2.1.3), no gene assigned.
- NAD + cis-3-Chloro-2-propene-1-ol <-> NADH + H+ + cis-3-Chloroallyl aldehyde in the cytosol. cis-3-Chloro-2-propene-1-ol:NAD+ oxidoreductase (EC 1.1.1.1), no gene assigned.
- H2O + cis-3-Chloroallyl aldehyde -> 3 H+ + cis-3-Chloroacrylic acid in the cytosol. rxn06890 (EC 1.2.1.3), no gene assigned.